A KEGG organism pathway
Organism: Mycosarcoma maydis (Eukaryotes > Fungi > Basidiomycetes > Ustilaginomycetes)
Genes are placed on KEGG's reference pathway by orthology. The organism may not use every step.
Only part of this genome's gene assignments is listed here.

[Reactions]
* Selenate => Adenylyl selenate. ATP + Selenate <=> Diphosphate + Adenylyl selenate (R04929, EC 2.7.7.4). Catalysed by sulfate adenylyltransferase: UMAG_05103.
* Se-Methyl-L-selenocysteine => Methaneselenol. Se-Methyl-L-selenocysteine + H2O <=> Pyruvate + Ammonia + Methaneselenol (R09366, EC 4.4.1.1). Catalysed by cystathionine gamma-lyase: UMAG_10589.
* L-Selenocysteine => L-Selenocystathionine. O-Phosphorylhomoserine + L-Selenocysteine <=> L-Selenocystathionine + Orthophosphate (R04944, EC 2.5.1.48). Catalysed by cystathionine gamma-synthase: UMAG_04053.
* Selenohomocysteine => L-Selenomethionine. Selenohomocysteine + 5-Methyltetrahydropteroyltri-L-glutamate <=> L-Selenomethionine + Tetrahydropteroyltri-L-glutamate (R09365, EC 2.1.1.14). Catalysed by 5-methyltetrahydropteroyltriglutamate--homocysteine methyltransferase: UMAG_00934.
* L-Selenomethionine => Methaneselenol. L-Selenomethionine + H2O <=> Methaneselenol + Ammonia + 2-Oxobutanoate (R04770, EC 4.4.1.1). Catalysed by cystathionine gamma-lyase: UMAG_10589.
* L-Selenomethionine => Selenomethionyl-tRNA(Met). ATP + L-Selenomethionine + tRNA(Met) <=> AMP + Diphosphate + Selenomethionyl-tRNA(Met) (R04773, EC 6.1.1.10). Catalysed by methionyl-tRNA synthetase: UMAG_02044, UMAG_11099.
* L-Selenocysteine => L-Selenocystathionine. O-Succinyl-L-homoserine + L-Selenocysteine <=> L-Selenocystathionine + Succinate (R04946, EC 2.5.1.48). Catalysed by cystathionine gamma-synthase: UMAG_04053.
* Selenite => Hydrogen selenide. Hydrogen selenide + 3 NADP+ + 3 H2O <=> Selenite + 3 NADPH + 5 H+ (R03596, EC 1.8.1.9). Catalysed by thioredoxin reductase (NADPH): UMAG_03763.
* Methylselenic acid => Methaneselenol. 2 NADPH + 2 H+ + Methylselenic acid <=> 2 NADP+ + 2 H2O + Methaneselenol (R09372, EC 1.8.1.9). Catalysed by thioredoxin reductase (NADPH): UMAG_03763.

Name of this pathway: Selenocompound metabolism - Mycosarcoma maydis
KEGG pathway uma00450
Class: Metabolism > Metabolism of other amino acids
